EMBL GEMs Janibacter hoylei PVAS 1: Valine, leucine, and isoleucine metabolism
Organism: Janibacter hoylei PVAS 1
19 reactions and 14 genes.
The model file names no subsystems; reactions are grouped by the subsystem or pathway that their identifiers have in BiGG, VMH, KEGG or MetaCyc, so a group may be only a fragment of its pathway.

1. 3-hydroxyisobutyryl-CoA hydrolase, EC 3.1.2.4
   H2O + (S)-3-Hydroxyisobutyryl-CoA => CoA + H+ + 3-Hydroxy-2-methylpropanoate  (cytosol)

2. 3-hydroxyisobutyrate dehydrogenase, EC 1.1.1.35
   NAD+ + 3-Hydroxy-2-methylpropanoate => H+ + NADH + (S)-Methylmalonate semialdehyde  (cytosol)

3. Acetolactate synthase, EC 2.2.1.6
   H+ + 2 Pyruvate => (S)-2-Acetolactate + CO2  (cytosol)
   Genes: (WP_007927707.1 and WP_007928636.1) or (WP_007928636.1 and WP_083853774.1)

4. Ketol-acid reductoisomerase (2,3-dihydroxy-3-methylbutanoate), EC 1.1.1.86
   (R)-2,3-Dihydroxy-3-methylbutanoate + NADP+ <=> (S)-2-Acetolactate + H+ + NADPH  (cytosol)
   Genes: WP_007928635.1

5. Acyl CoA dehydrogenase  isobutyryl CoA, EC 1.3.99.2
   O2 + 2 Isobutyryl-CoA => 2 H2O + 2 2-Methylprop-2-enoyl-CoA  (cytosol)
   Genes: WP_007927375.1

6. Dihydroxy-acid dehydratase (2,3-dihydroxy-3-methylbutanoate), EC 4.2.1.9
   (R)-2,3-Dihydroxy-3-methylbutanoate => 3-Methyl-2-oxobutanoate + H2O  (cytosol)

7. 2-isopropylmalate synthase, EC 2.3.3.13
   3-Methyl-2-oxobutanoate + Acetyl-CoA + H2O => 3-Carboxy-3-hydroxy-4-methylpentanoate + CoA + H+  (cytosol)
   Genes: WP_007926314.1 or WP_007927920.1

8. 2-isopropylmalate hydratase, EC 4.2.1.33
   2-Isopropylmaleate + H2O <=> 3-Carboxy-3-hydroxy-4-methylpentanoate  (cytosol)
   Genes: WP_007927875.1 and WP_007927876.1

9. Valine dehydrogenase, EC 1.4.1.23, 1.4.1.9
   H2O + NAD+ + L-Valine <=> 3-Methyl-2-oxobutanoate + H+ + NADH + Ammonium  (cytosol)
   Genes: WP_007928020.1

10. Valine transaminase, EC 2.6.1.6
   2-Oxoglutarate + L-Valine <=> 3-Methyl-2-oxobutanoate + L-Glutamate  (cytosol)
   Genes: WP_007925049.1

11. Isoleucine transaminase, EC 2.6.1.42
   2-Oxoglutarate + L-Isoleucine <=> (S)-3-Methyl-2-oxopentanoate + L-Glutamate  (cytosol)
   Genes: WP_007925049.1

12. Leucine transaminase, EC 2.6.1.67
   2-Oxoglutarate + L-Leucine <=> 4-Methyl-2-oxopentanoate + L-Glutamate  (cytosol)
   Genes: WP_007925049.1

13. L leucine dehydrogenase, EC 1.4.1.9
   H2O + L-Leucine + NAD+ <=> 4-Methyl-2-oxopentanoate + H+ + NADH + Ammonium  (cytosol)
   Genes: WP_007928020.1

14. 3-isopropylmalate dehydrogenase, EC 1.1.1.85
   3-Carboxy-2-hydroxy-4-methylpentanoate + NAD+ => 3-Carboxy-4-methyl-2-oxopentanoate + H+ + NADH  (cytosol)
   Genes: WP_007927934.1

15. 2-Oxo-4-methyl-3-carboxypentanoate decarboxylation, EC 1.1.1.85
   3-Carboxy-4-methyl-2-oxopentanoate + H+ => 4-Methyl-2-oxopentanoate + CO2  (cytosol)
   Genes: none (spontaneous)

16. 3-isopropylmalate dehydratase, EC 4.2.1.33
   3-Carboxy-2-hydroxy-4-methylpentanoate <=> 2-Isopropylmaleate + H2O  (cytosol)
   Genes: WP_007927875.1 and WP_007927876.1

17. L-threonine deaminase, EC 4.3.1.19
   L-Threonine => 2-Oxobutanoate + Ammonium  (cytosol)
   Genes: WP_007923891.1 or WP_007924536.1

18. 2-aceto-2-hydroxybutanoate synthase, EC 2.2.1.6
   2-Oxobutanoate + H+ + Pyruvate => (S)-2-Aceto-2-hydroxybutanoate + CO2  (cytosol)

19. Ketol-acid reductoisomerase (2-Acetolactate), EC 1.1.1.86
   (S)-2-Aceto-2-hydroxybutanoate + H+ + NADPH <=> (R)-2,3-Dihydroxy-3-methylpentanoate + NADP+  (cytosol)
   Genes: WP_007928635.1